Tyrosine metabolism in Paraglaciecola polaris LMG 21857
Subsystem of EMBL GEMs Paraglaciecola polaris LMG 21857, a genome-scale metabolic model of Paraglaciecola polaris LMG 21857. It holds 7 reactions and 7 genes.
The model file names no subsystems; reactions are grouped by the subsystem or pathway that their identifiers have in BiGG, VMH, KEGG or MetaCyc, so a group may be only a fragment of its pathway.

reaction | equation | compartment | EC | gene rule | PMID
34HPPOR: 4 Hydroxyphenylpyruvateoxygen oxidoreductase | 3-(4-Hydroxyphenyl)pyruvate + O2 → CO2 + Homogentisate | cytosol | 1.13.11.27 | WP_007105084.1 | -
HGNTOR: Homogentisateoxygen 1 2 oxidoreductase  decyclizing | O2 + Homogentisate → H+ + 4 Maleylacetoacetate | cytosol | 1.13.11.5 | WP_007104855.1 | -
MACACI: Maleylacetoacetate isomerase | 4 Maleylacetoacetate → 4 Fumarylacetoacetate | cytosol | 5.2.1.2 | WP_007103608.1 or WP_007104857.1 | -
FUMAC: Fumarylacetoacetase | H2O + 4 Fumarylacetoacetate → Acetoacetate + Fumarate + H+ | cytosol | 3.7.1.2 | WP_007104856.1 | -
4C2HM6SADH: 4 carboxy 2 hydroxymuconate 6 semialdehyde dehydrogenase | H2O + NAD+ + 2-Hydroxy-5-carboxymethylmuconate-Semialdehyde → 2 H+ + NADH + 5-Carboxymethyl-2-hydroxymuconate | cytosol | 1.2.1.60 | - | -
HHDDI: 2-hydroxyhepta-2,4-diene-1,7-dioate isomerase | 2-Hydroxyhepta-2-4-dienedioate ⇌ 2-Oxohept-3-ene-1,7-dioate | cytosol | - | WP_007103392.1 | -
OHEDH: 2-oxo-hept-3-ene-1,7-dioate hydratase | H2O + 2-Oxohept-3-ene-1,7-dioate → 2,4-Dihydroxyhept-2-enedioate | cytosol | 4.2.1.- | WP_007105068.1 | -